Organism: Torulaspora delbrueckii. Proteins placed by automatic annotation (unreviewed entries).

Member: glutathione gamma-glutamate hydrolase (EC 3.4.19.13); gamma-glutamyltransferase (EC 2.3.2.2). Genes: TDEL0G03750 (TDEL_0G03750, G8ZXX5)
  glutathione + H2O = L-cysteinylglycine + L-glutamate [RHEA:28807]
  an N-terminal (5-L-glutamyl)-[peptide] + an alpha-amino acid = 5-L-glutamyl amino acid + an N-terminal L-alpha-aminoacyl-[peptide] [RHEA:23904]
  an S-substituted glutathione + H2O = an S-substituted L-cysteinylglycine + L-glutamate [RHEA:59468]

Pathway: glutathione metabolism (sulfur metabolism) in Torulaspora delbrueckii.
